Protein ubiquitination in Ophiocordyceps australis

Class: Protein modification. Proteins placed by automatic annotation (unreviewed entries).

Other members. Genes: CDD81_2782 (A0A2C5X7G9), CDD81_7484 (A0A2C5XBS0), CDD82_7308 (A0A2C5XF47), CDD81_4068 (A0A2C5XW65), CDD81_798 (A0A2C5XX96), CDD81_8122 (A0A2C5XYS6), CDD82_1315 (A0A2C5XZK4), CDD81_1131 (A0A2C5Y1L0), CDD81_8104 (A0A2C5Y2J9), CDD82_5813 (A0A2C5Y3T2), CDD81_7739 (A0A2C5Y4Q0), CDD81_5474 (A0A2C5Y543), CDD81_5166 (A0A2C5Y5H5), CDD81_6188 (A0A2C5Y6A6), CDD81_3604 (A0A2C5Y8C8), CDD81_5069 (A0A2C5Y8N8), CDD81_1514 (A0A2C5YAQ7), CDD81_2475 (A0A2C5YER7), CDD81_4405 (A0A2C5YHQ5), CDD82_511 (A0A2C5YLA5), CDD82_7902 (A0A2C5YNN9), CDD82_6599 (A0A2C5YWK2), CDD82_5148 (A0A2C5YX79), CDD82_7129 (A0A2C5YZN7), CDD82_5536 (A0A2C5Z2C5), CDD82_3284 (A0A2C5ZDL0), CDD82_2407 (A0A2C5ZIZ4), CDD82_7146 (A0A2C5ZJA7), CDD82_7278 (A0A2C5ZQB2), CDD82_5755 (A0A2C5ZT21)
